2763028.3 (emmamglass/ProbioticsAndWomensHealth): Glycerophospholipid metabolism
Organism: Blautia intestinalis
13 reactions and 20 genes.
The model file names no subsystems; reactions are grouped by the subsystem or pathway that their identifiers have in BiGG, VMH, KEGG or MetaCyc, so a group may be only a fragment of its pathway.
The model names genes by KEGG entries, such as arf:AR1Y2_2897. These are probably homologs, not this organism's own genes.

1. Glycerophosphodiester phosphodiesterase (Glycerophosphoethanolamine) (rxn29959_c), EC 3.1.4.2, 3.1.4.46
   Glycerophosphoethanolamine + H2O => Aminoethanol + H+ + Glycerol-3-phosphate  (cytosol)
   Genes: arf:AR1Y2_2897 or acac:EYQ97_03840 or jeh:EJN90_12995 or bcf:bcf_13095

2. CTP:sn-glycerol-3-phosphate cytidylyltransferase (rxn00621_c), EC 2.7.7.39
   Glycerol-3-phosphate + CTP <=> CDPglycerol + PPi  (cytosol)
   Genes: bpro:PMF13cell1_04963

3. CDPdiacylglycerol:sn-glycerol-3-phosphate 3-phosphatidyltransferase (rxn06045_c), EC 2.7.8.5
   CDP-diacylglycerol + Glycerol-3-phosphate <=> Phosphatidylglycerophosphate + CMP + H+  (cytosol)
   Genes: rob:CK5_25400

4. RXN-6841 (rxn28327_c), EC 1.1.5.3, 1.1.99.5
   FAD + Glycerol-3-phosphate <=> Glycerone-phosphate + FADH2  (cytosol)
   Genes: rob:CK5_24570

5. 1.1.1.8-RXN (rxn37873_c), EC 1.1.1.94
   NAD + Glycerol-3-phosphate <=> NADH + H+ + Glycerone-phosphate  (cytosol)
   Genes: rob:CK5_28760

6. Glycerol-3-Phosphate Dehydrogenase (Nad(P)+)-(Nadp) (rxn31786_c), EC 1.1.1.94
   NADP + Glycerol-3-phosphate <=> NADPH + H+ + Glycerone-phosphate  (cytosol)
   Genes: rob:CK5_28760

7. Sn-Glycerol-1-Phosphate:Nad 2-Oxidoreductase (rxn15545_c), EC 1.1.1.261
   DL-Glyceryl 1-phosphate + NAD <=> NADH + H+ + Glycerone-phosphate  (cytosol)
   Genes: rob:CK5_09860

8. Sn-Glycerol-1-Phosphate:Nadp 2-Oxidoreductase (rxn15546_c), EC 1.1.1.261
   NADP + DL-Glyceryl 1-phosphate <=> NADPH + H+ + Glycerone-phosphate  (cytosol)
   Genes: rob:CK5_09860

9. Sn-Glycero-3-Phosphocholine Glycerophosphohydrolase (rxn33398_c), EC 3.1.4.2, 3.1.4.46
   Glycerophosphocholine + H2O => Choline + H+ + Glycerol-3-phosphate  (cytosol)
   Genes: arf:AR1Y2_2897 or acac:EYQ97_03840 or jeh:EJN90_12995 or bcf:bcf_13095

10. cardiolipin synthase (rxn07267_c), EC 2.7.8.-
   2 Phosphatidylglycerol <=> Cardiolipin + Glycerol  (cytosol)
   Genes: anr:Ana3638_18280 or rob:CK5_25480 or sha:SH0947 or rob:CK5_16520 or rob:CK5_10610

11. Cdp-Diacylglycerol:Phosphatidylglycerol 3-Phosphatidyltransferase (rxn06081_c), EC 2.7.8.-
   CDP-diacylglycerol + Phosphatidylglycerol <=> Cardiolipin + CMP + H+  (cytosol)
   Genes: lacy:A4V08_12295

12. Phsophatidyl-L-serine carboxy-lyase (rxn06090_c), EC 4.1.1.65
   ps_BS + H+ <=> Phosphatidylethanolamine + CO2  (cytosol)
   Genes: lst:LSS_02669 or lbj:LBJ_1632 or lbl:LBL_1850 or rum:CK1_33650

13. CTP:phosphatidate cytidyltransferase (rxn06043_c), EC 2.7.7.41
   1,2-diacyl-sn-glycerol 3-phosphate + CTP <=> PPi + CDP-diacylglycerol  (cytosol)
   Genes: rob:CK5_30110

Genes: bpro:PMF13cell1_04963, rob:CK5_25400, arf:AR1Y2_2897, acac:EYQ97_03840, jeh:EJN90_12995, bcf:bcf_13095, anr:Ana3638_18280, rob:CK5_25480, sha:SH0947, rob:CK5_16520, rob:CK5_10610, lst:LSS_02669, lbj:LBJ_1632, lbl:LBL_1850, rum:CK1_33650, rob:CK5_30110, lacy:A4V08_12295, rob:CK5_24570, rob:CK5_28760, rob:CK5_09860